Pathway: Ubiquinone and other terpenoid-quinone biosynthesis - Ruminococcus sp. SR1/5
KEGG pathway rum00130
Organism: Ruminococcus sp. SR1/5 (Prokaryotes > Bacteria > Clostridia > Ruminococcus)
The steps and any description are KEGG's general ones. This genome's genes are matched to them by orthology.
Only part of this genome's gene assignments is listed here.
Class: Metabolism > Metabolism of cofactors and vitamins

## Reactions
4-Hydroxy-3-polyprenylbenzoate => 2-Polyprenylphenol. 2-Polyprenylphenol + CO2 <=> 4-Hydroxy-3-polyprenylbenzoate (R04985, EC 4.1.1.98). Catalysed by flavin prenyltransferase: CK1_02120.
